Organism: Ascosphaera apis ARSEF 7405. Proteins placed by automatic annotation (unreviewed entries).

Sub-pathway: acetoacetate and fumarate from L-phenylalanine
Step 3 of 6: 4-hydroxyphenylpyruvate dioxygenase (EC 1.13.11.27). Genes: AAP_05702 (A0A167VC04)
  3-(4-hydroxyphenyl)pyruvate + O2 = homogentisate + CO2 [RHEA:16189]
Step 6 of 6: fumarylacetoacetase (EC 3.7.1.2). Genes: AAP_05698 (A0A167VBW8)
  4-fumarylacetoacetate + H2O = acetoacetate + fumarate + H(+) [RHEA:10244]

Not placed at a step:
Other members. Genes: AAP_05699 (A0A167VBY4), AAP_05700 (A0A167VBZ4), AAP_02224 (A0A168AN81)

Pathway: L-phenylalanine degradation (amino-acid degradation) in Ascosphaera apis ARSEF 7405.
